CDP-diacylglycerol biosynthesis in Chlorocebus sabaeus

Class: Phospholipid metabolism. Proteins placed by automatic annotation (unreviewed entries).

Sub-pathway: CDP-diacylglycerol from sn-glycerol 3-phosphate
Step 1 of 3: glycerol-3-phosphate 1-O-acyltransferase (EC 2.3.1.15). Genes: ENSCSAG00000005144.1 (A0A0D9QYM9)
  sn-glycerol 3-phosphate + an acyl-CoA = a 1-acyl-sn-glycero-3-phosphate + CoA [RHEA:15325]
  sn-glycerol 3-phosphate + hexadecanoyl-CoA = 1-hexadecanoyl-sn-glycero-3-phosphate + CoA [RHEA:35723]
  sn-glycerol 3-phosphate + (9Z)-octadecenoyl-CoA = 1-(9Z-octadecenoyl)-sn-glycero-3-phosphate + CoA [RHEA:37199]
  (9Z,12Z)-octadecadienoyl-CoA + sn-glycerol 3-phosphate = 1-(9Z,12Z)-octadecadienoyl-sn-glycero-3-phosphate + CoA [RHEA:37203]
  dodecanoyl-CoA + sn-glycerol 3-phosphate = 1-dodecanoyl-sn-glycerol 3-phosphate + CoA [RHEA:35727]
  sn-glycerol 3-phosphate + octadecanoyl-CoA = 1-octadecanoyl-sn-glycero-3-phosphate + CoA [RHEA:37195]
  1-acyl-sn-glycero-3-phospho-(1'-sn-glycerol) + an acyl-CoA = a 1,2-diacyl-sn-glycero-3-phospho-(1'-sn-glycerol) + CoA [RHEA:33203]
Step 3 of 3: phosphatidate cytidylyltransferase (EC 2.7.7.41). Genes: ENSCSAG00000009866.1 (A0A0D9RBW8)
  a 1,2-diacyl-sn-glycero-3-phosphate + CTP + H(+) = a CDP-1,2-diacyl-sn-glycerol + diphosphate [RHEA:16229]
Step 3 of 3: phosphatidate cytidylyltransferase (EC 2.7.7.41). Genes: ENSCSAG00000013406.1 (A0A0D9RLS9)
  a 1,2-diacyl-sn-glycero-3-phosphate + CTP + H(+) = a CDP-1,2-diacyl-sn-glycerol + diphosphate [RHEA:16229]
  1-octadecanoyl-2-(5Z,8Z,11Z,14Z-eicosatetraenoyl)-sn-glycero-3-phosphate + CTP + H(+) = 1-octadecanoyl-2-(5Z,8Z,11Z,14Z-eicosatetraenoyl)-sn-glycero-3-cytidine-5'-diphosphate + diphosphate [RHEA:45648]
  1-octadecanoyl-2-(9Z,12Z-octadecadienoyl)-sn-glycero-3-phosphate + CTP + H(+) = 1-octadecanoyl-2-(9Z,12Z-octadecadienoyl)-sn-glycero-3-cytidine-5'-diphosphate + diphosphate [RHEA:45660]
  1,2-di-(5Z,8Z,11Z,14Z)-eicosatetraenoyl-sn-glycero-3-phosphate + CTP + H(+) = 1,2-di-(5Z,8Z,11Z,14Z-eicosatetraenoyl)-sn-glycero-3-cytidine-5'-diphosphate + diphosphate [RHEA:45656]
  1-octadecanoyl-2-(4Z,7Z,10Z,13Z,16Z,19Z-docosahexaenoyl)-sn-glycero-3-phosphate + CTP + H(+) = 1-octadecanoyl-2-(4Z,7Z,10Z,13Z,16Z,19Z-docosahexaenoyl)-sn-glycero-3-cytidine-5'-diphosphate + diphosphate [RHEA:45668]
  1,2-di-(9Z-octadecenoyl)-sn-glycero-3-phosphate + CTP + H(+) = 1,2-di-(9Z-octadecenoyl)-sn-glycero-3-cytidine-5'-diphosphate + diphosphate [RHEA:45676]
  1-octadecanoyl-2-(9Z-octadecenoyl)-sn-glycero-3-phosphate + CTP + H(+) = 1-octadecanoyl-2-(9Z-octadecenoyl)-sn-glycero-3-cytidine-5'-diphosphate + diphosphate [RHEA:45664]
  1-hexadecanoyl-2-(5Z,8Z,11Z,14Z-eicosatetraenoyl)-sn-glycero-3-phosphate + CTP + H(+) = 1-hexadecanoyl-2-(5Z,8Z,11Z,14Z-eicosatetraenoyl)-sn-glycero-3-cytidine-5'-diphosphate + diphosphate [RHEA:45652]
  1,2-di-(9Z,12Z-octadecadienoyl)-sn-glycero-3-phosphate + CTP + H(+) = 1,2-di-(9Z,12Z-octadecadienoyl)-sn-glycero-3-cytidine-5'-diphosphate + diphosphate [RHEA:45672]
Step 3 of 3: phosphatidate cytidylyltransferase (EC 2.7.7.41). Genes: ENSCSAG00000004368.1 (A0A0D9QWH3)
  a 1,2-diacyl-sn-glycero-3-phosphate + CTP + H(+) = a CDP-1,2-diacyl-sn-glycerol + diphosphate [RHEA:16229]
  1-octadecanoyl-2-(9Z,12Z-octadecadienoyl)-sn-glycero-3-phosphate + CTP + H(+) = 1-octadecanoyl-2-(9Z,12Z-octadecadienoyl)-sn-glycero-3-cytidine-5'-diphosphate + diphosphate [RHEA:45660]
  1-octadecanoyl-2-(5Z,8Z,11Z,14Z-eicosatetraenoyl)-sn-glycero-3-phosphate + CTP + H(+) = 1-octadecanoyl-2-(5Z,8Z,11Z,14Z-eicosatetraenoyl)-sn-glycero-3-cytidine-5'-diphosphate + diphosphate [RHEA:45648]
  1-octadecanoyl-2-(9Z-octadecenoyl)-sn-glycero-3-phosphate + CTP + H(+) = 1-octadecanoyl-2-(9Z-octadecenoyl)-sn-glycero-3-cytidine-5'-diphosphate + diphosphate [RHEA:45664]
  1,2-di-(9Z,12Z-octadecadienoyl)-sn-glycero-3-phosphate + CTP + H(+) = 1,2-di-(9Z,12Z-octadecadienoyl)-sn-glycero-3-cytidine-5'-diphosphate + diphosphate [RHEA:45672]
  1,2-di-(9Z-octadecenoyl)-sn-glycero-3-phosphate + CTP + H(+) = 1,2-di-(9Z-octadecenoyl)-sn-glycero-3-cytidine-5'-diphosphate + diphosphate [RHEA:45676]
  1-hexadecanoyl-2-(5Z,8Z,11Z,14Z-eicosatetraenoyl)-sn-glycero-3-phosphate + CTP + H(+) = 1-hexadecanoyl-2-(5Z,8Z,11Z,14Z-eicosatetraenoyl)-sn-glycero-3-cytidine-5'-diphosphate + diphosphate [RHEA:45652]
  1-octadecanoyl-2-(4Z,7Z,10Z,13Z,16Z,19Z-docosahexaenoyl)-sn-glycero-3-phosphate + CTP + H(+) = 1-octadecanoyl-2-(4Z,7Z,10Z,13Z,16Z,19Z-docosahexaenoyl)-sn-glycero-3-cytidine-5'-diphosphate + diphosphate [RHEA:45668]
  1,2-di-(5Z,8Z,11Z,14Z)-eicosatetraenoyl-sn-glycero-3-phosphate + CTP + H(+) = 1,2-di-(5Z,8Z,11Z,14Z-eicosatetraenoyl)-sn-glycero-3-cytidine-5'-diphosphate + diphosphate [RHEA:45656]
